L-phenylalanine degradation in Falsiruegeria mediterranea M17

Class: Amino-acid degradation. Proteins placed by automatic annotation (unreviewed entries).

Other members. Genes: TRM7615_03545 (A0A2R8CC95)
